UDP-N-acetyl-alpha-D-glucosamine biosynthesis in Tranquillimonas rosea

Class: Nucleotide-sugar biosynthesis. Proteins placed by automatic annotation (unreviewed entries).

Sub-pathway: UDP-N-acetyl-alpha-D-glucosamine from N-acetyl-alpha-D-glucosamine 1-phosphate
Step 1 of 1: UDP-N-acetylglucosamine diphosphorylase (EC 2.7.7.23); glucosamine-1-phosphate N-acetyltransferase (EC 2.3.1.157). Genes: glmU (SAMN04490244_101463, A0A1H9Q4D5)
  N-acetyl-alpha-D-glucosamine 1-phosphate + UTP + H(+) = UDP-N-acetyl-alpha-D-glucosamine + diphosphate [RHEA:13509]
  alpha-D-glucosamine 1-phosphate + acetyl-CoA = N-acetyl-alpha-D-glucosamine 1-phosphate + CoA + H(+) [RHEA:13725]
